Gluconeogenesis in Methylophilus rhizosphaerae

Class: Carbohydrate biosynthesis. Proteins placed by automatic annotation (unreviewed entries).

Member: pyruvate, water dikinase (EC 2.7.9.2). Genes: SAMN05192566_0045 (A0A1G8Z241)
  pyruvate + ATP + H2O = phosphoenolpyruvate + AMP + phosphate + 2 H(+) [RHEA:11364]
Member: glucose-6-phosphate isomerase (EC 5.3.1.9). Genes: pgi (SAMN05192566_0894, A0A1G9AZ69)
  alpha-D-glucose 6-phosphate = beta-D-fructose 6-phosphate [RHEA:11816]
Member: triose-phosphate isomerase (EC 5.3.1.1). Genes: tpiA (SAMN05192566_0454, A0A1G8ZQ26), tpiA (SAMN05192566_1870, A0A1G9DA42), tpiA (SAMN05192566_1897, A0A1G9DBY6)
  D-glyceraldehyde 3-phosphate = dihydroxyacetone phosphate [RHEA:18585]
